L-lysine degradation via saccharopine pathway in Kosakonia quasisacchari

Class: Amino-acid degradation. Proteins placed by automatic annotation (unreviewed entries).

Sub-pathway: glutaryl-CoA from L-lysine
Step 6 of 6: dihydrolipoyllysine-residue succinyltransferase (EC 2.3.1.61). Genes: odhB (E0L21_01600, A0A4R0HVE1)
  N(6)-[(R)-dihydrolipoyl]-L-lysyl-[protein] + succinyl-CoA = N(6)-[(R)-S(8)-succinyldihydrolipoyl]-L-lysyl-[protein] + CoA [RHEA:15213]
